Organism: Arabidopsis thaliana
Source: MapMan bin assignment (MapMan store resource 532)

Genes assigned to this bin (2):
- TRXF1 (thioredoxin F-type 1)
- TRXF2 (thioredoxin F2)

MapMan bin: Redox homeostasis > thiol-based redox regulation > thioredoxin activities > F-type thioredoxin
Identifier: 10.4.3.1
Parent bin: Redox homeostasis > thiol-based redox regulation > thioredoxin activities
